# External stimuli response > light > red/far red light > phytochrome-mediated agravitropism

Organism: Hordeum vulgare
Source: MapMan bin assignment (PLAZA 5.0)

External stimuli response > light > red/far red light > phytochrome-mediated agravitropism > regulator (GIL1) (1):
Horvu_MOREX_5H01G684100

Identifier: 26.1.1.8
Parent bin: External stimuli response > light > red/far red light
Child terms with annotated genes: External stimuli response > light > red/far red light > phytochrome-mediated agravitropism > regulator (GIL1) (1)
